UDP-α-D-galactose biosynthesis

Organism: Oryza sativa japonica
Source: OryzaCyc PMN 17 (computationally predicted pathway/genome database)

Identifier: PWY-7344
Pathway class: UDP-sugar Biosynthesis
Part of: UDP-sugars interconversion
Linked pathways: UDP-α-D-glucose -> UDP-α-D-glucose biosynthesis

Summary:
Supporting evidence for this pathway in Oryza sativa Japonica Group: This pathway is on the list of Accept-If-Predicted Pathways (AIPP) generated for the COMET project, which includes pathways that are present widely throughout the plant kingdom. The AIPP list contains pathways that are automatically accepted if they are predicted for any plant species database. However, AIPP pathways are not automatically imported into databases if they are not predicted by the Pathologic program. Summary from MetaCyc: UDP-α-D-galactose is the activated form of D-galactopyranose. While it is often produced as an intermediate of galactose catabolism (see D-galactose degradation I (Leloir pathway)), this nucleotide sugar is also involved in the production of many types of polysaccharides, glycans, and glycoconjugates in both prokaryotes and eukaryotes. In prokaryotes, UDP-α-D-galactose is a common precursor for O-antigens and S-layer polysaccharides (see superpathway of UDP-glucose-derived O-antigen building blocks biosynthesis), protein glycosylation (see for example protein O-glycosylation (Neisseria)) and cell wall polymers (see mycolyl-arabinogalactan-peptidoglycan complex biosynthesis). A few examples for eukaryotic polysaccharides whose biosynthesis requires UDP-α-D-galactose include xyloglucans (xyloglucan biosynthesis), glycolipids (galactolipid biosynthesis I), glycosaminoglycans (glycosaminoglycan-protein linkage region biosynthesis), glycoalkaloids (α-solanine/α-chaconine biosynthesis), fagopyritols (A series fagopyritols biosynthesis) and saponins (soybean saponin I biosynthesis).

Reaction steps:
1. UDP-α-D-glucose <=> UDP-α-D-galactose (EC 5.1.3.2; UDPGLUCEPIM-RXN)
   enzyme: UDP-glucose 4-epimerase, encoded by Os05g0595100, Os09g0526700, Os09g0323000, Os08g0374800

Genes (4): Os05g0595100, Os09g0526700, Os09g0323000, Os08g0374800
